Lysine biosynthesis - Candidatus Desulfobacillus denitrificans
KEGG pathway ddz00300
Organism: Candidatus Desulfobacillus denitrificans (Prokaryotes > Bacteria > Betaproteobacteria > Desulfobacillus)
The steps and any description are KEGG's general ones. This genome's genes are matched to them by orthology.
Class: Metabolism > Amino acid metabolism

## Lysine biosynthesis, succinyl-DAP pathway, aspartate => lysine (module M00016, complete in this genome)
Step 1: L-Aspartate => 4-Phospho-L-aspartate. ATP + L-Aspartate <=> ADP + 4-Phospho-L-aspartate (R00480, EC 2.7.2.4). Catalysed by aspartate kinase: DSYM_17010.
Step 2: 4-Phospho-L-aspartate => L-Aspartate 4-semialdehyde. L-Aspartate 4-semialdehyde + Orthophosphate + NADP+ <=> 4-Phospho-L-aspartate + NADPH + H+ (R02291, EC 1.2.1.11). Catalysed by aspartate-semialdehyde dehydrogenase: DSYM_10500.
Step 3: L-Aspartate 4-semialdehyde => (2S,4S)-4-Hydroxy-2,3,4,5-tetrahydrodipicolinate. L-Aspartate 4-semialdehyde + Pyruvate <=> (2S,4S)-4-Hydroxy-2,3,4,5-tetrahydrodipicolinate + H2O (R10147, EC 4.3.3.7). Catalysed by 4-hydroxy-tetrahydrodipicolinate synthase: DSYM_17110.
Step 4: (2S,4S)-4-Hydroxy-2,3,4,5-tetrahydrodipicolinate => 2,3,4,5-Tetrahydrodipicolinate. 2,3,4,5-Tetrahydrodipicolinate + NAD+ + H2O <=> (2S,4S)-4-Hydroxy-2,3,4,5-tetrahydrodipicolinate + NADH + H+ (R04198, EC 1.17.1.8). Catalysed by 4-hydroxy-tetrahydrodipicolinate reductase: DSYM_20660. Alternatively: 2,3,4,5-Tetrahydrodipicolinate + NADP+ + H2O <=> (2S,4S)-4-Hydroxy-2,3,4,5-tetrahydrodipicolinate + NADPH + H+ (R04199, EC 1.17.1.8). Catalysed by 4-hydroxy-tetrahydrodipicolinate reductase: DSYM_20660.
Step 5: 2,3,4,5-Tetrahydrodipicolinate => N-Succinyl-2-L-amino-6-oxoheptanedioate. Succinyl-CoA + 2,3,4,5-Tetrahydrodipicolinate + H2O <=> CoA + N-Succinyl-2-L-amino-6-oxoheptanedioate (R04365, EC 2.3.1.117). Catalysed by 2,3,4,5-tetrahydropyridine-2,6-dicarboxylate N-succinyltransferase: DSYM_16170.
Step 6: N-Succinyl-2-L-amino-6-oxoheptanedioate <=> N-Succinyl-LL-2,6-diaminoheptanedioate. N-Succinyl-LL-2,6-diaminoheptanedioate + 2-Oxoglutarate <=> N-Succinyl-2-L-amino-6-oxoheptanedioate + L-Glutamate (R04475, EC 2.6.1.17). Catalysed by acetylornithine/N-succinyldiaminopimelate aminotransferase: DSYM_10200; N-succinyldiaminopimelate aminotransferase: DSYM_16160.
Step 7: N-Succinyl-LL-2,6-diaminoheptanedioate => LL-2,6-Diaminoheptanedioate. N-Succinyl-LL-2,6-diaminoheptanedioate + H2O <=> Succinate + LL-2,6-Diaminoheptanedioate (R02734, EC 3.5.1.18). Catalysed by succinyl-diaminopimelate desuccinylase: DSYM_16190.
Step 8: LL-2,6-Diaminoheptanedioate <=> meso-2,6-Diaminoheptanedioate (R02735, EC 5.1.1.7). Catalysed by diaminopimelate epimerase: DSYM_27340.
Step 9: meso-2,6-Diaminoheptanedioate => L-Lysine. meso-2,6-Diaminoheptanedioate <=> L-Lysine + CO2 (R00451, EC 4.1.1.20). Catalysed by diaminopimelate decarboxylase: DSYM_27180.

## Further reactions
* L-2-Amino-6-oxoheptanedioate <=> meso-2,6-Diaminoheptanedioate. meso-2,6-Diaminoheptanedioate + NADP+ + H2O <=> L-2-Amino-6-oxoheptanedioate + Ammonia + NADPH + H+ (R02755, EC 1.4.1.16). Catalysed by diaminopimelate dehydrogenase: DSYM_25360.
* meso-2,6-Diaminoheptanedioate => UDP-N-acetylmuramoyl-L-alanyl-gamma-D-glutamyl-meso-2,6-diaminopimelate. ATP + UDP-N-acetylmuramoyl-L-alanyl-D-glutamate + meso-2,6-Diaminoheptanedioate <=> ADP + Orthophosphate + UDP-N-acetylmuramoyl-L-alanyl-gamma-D-glutamyl-meso-2,6-diaminopimelate (R02788, EC 6.3.2.13). Catalysed by UDP-N-acetylmuramoyl-L-alanyl-D-glutamate--2,6-diaminopimelate ligase: DSYM_06510.
* UDP-N-acetylmuramoyl-L-alanyl-gamma-D-glutamyl-meso-2,6-diaminopimelate => UDP-N-acetylmuramoyl-L-alanyl-D-glutamyl-6-carboxy-L-lysyl-D-alanyl-D-alanine. ATP + UDP-N-acetylmuramoyl-L-alanyl-gamma-D-glutamyl-meso-2,6-diaminopimelate + D-Alanyl-D-alanine <=> ADP + Orthophosphate + UDP-N-acetylmuramoyl-L-alanyl-D-glutamyl-6-carboxy-L-lysyl-D-alanyl-D-alanine (R04617, EC 6.3.2.10). Catalysed by UDP-N-acetylmuramoyl-tripeptide--D-alanyl-D-alanine ligase: DSYM_06520.
* L-Homoserine <=> L-Aspartate 4-semialdehyde. L-Homoserine + NAD+ <=> L-Aspartate 4-semialdehyde + NADH + H+ (R01773, EC 1.1.1.3). Catalysed by homoserine dehydrogenase: DSYM_18780.
* L-Homoserine <=> L-Aspartate 4-semialdehyde. L-Homoserine + NADP+ <=> L-Aspartate 4-semialdehyde + NADPH + H+ (R01775, EC 1.1.1.3). Catalysed by homoserine dehydrogenase: DSYM_18780.

## Modules complete in this genome
* Lysine biosynthesis, DAP dehydrogenase pathway, aspartate => lysine (M00526)
* Lysine biosynthesis, succinyl-DAP pathway, aspartate => lysine (M00016)
